Molybdopterin biosynthesis in Rothia dentocariosa

Class: Cofactor biosynthesis. Proteins placed by automatic annotation (unreviewed entries).

Member: molybdopterin molybdotransferase (EC 2.10.1.1). Genes: CRM92_04520 (A0A2A8D8S6), CRM92_04550 (A0A2A8D937)
  adenylyl-molybdopterin + molybdate = Mo-molybdopterin + AMP + H(+) [RHEA:35047]
Member: GTP 3',8-cyclase (EC 4.1.99.22). Genes: moaA (CRM92_04535, A0A2A8D8S2)
  GTP + AH2 + S-adenosyl-L-methionine = (8S)-3',8-cyclo-7,8-dihydroguanosine 5'-triphosphate + 5'-deoxyadenosine + L-methionine + A + H(+) [RHEA:49576]
Member: cyclic pyranopterin monophosphate synthase (EC 4.6.1.17). Genes: moaC (CRM92_04515, A0A2A8D8R0)
  (8S)-3',8-cyclo-7,8-dihydroguanosine 5'-triphosphate = cyclic pyranopterin phosphate + diphosphate [RHEA:49580]
